# Cyanoamino acid metabolism - Penicillium digitatum
KEGG pathway pdp00460
Organism: Penicillium digitatum (Eukaryotes > Fungi > Ascomycetes > Eurotiomycetes)
The steps and any description are KEGG's general ones. This genome's genes are matched to them by orthology.
Class: Metabolism > Metabolism of other amino acids

## Reactions
  Hydrogen cyanide => Formamide. Formamide <=> Hydrogen cyanide + H2O (R01408, EC 4.2.1.66). Catalysed by cyanide hydratase: PDIP_73190.
  Formamide => Ammonia. Formamide + H2O <=> Formate + Ammonia (R00524, EC 3.5.1.49). Catalysed by formamidase: PDIP_07940.
  alpha-Aminopropiononitrile => Alanine. alpha-Aminopropiononitrile + 2 H2O <=> Alanine + Ammonia (R03542, EC 3.5.5.1). Catalysed by nitrilase: PDIP_08190, PDIP_33090, PDIP_45970.
  gamma-Amino-gamma-cyanobutanoate => Glutamate. gamma-Amino-gamma-cyanobutanoate + 2 H2O <=> Glutamate + Ammonia (R01887, EC 3.5.5.1). Catalysed by nitrilase: PDIP_08190, PDIP_33090, PDIP_45970.
  L-Asparagine => L-Aspartate. L-Asparagine + H2O <=> L-Aspartate + Ammonia (R00485, EC 3.5.1.1). Catalysed by L-asparaginase: PDIP_08020, PDIP_36290.
  3-Cyano-L-alanine => gamma-Glutamyl-beta-cyanoalanine. 3-Cyano-L-alanine + L-Glutamate <=> gamma-Glutamyl-beta-cyanoalanine + H2O (R03970, EC 2.3.2.2). Catalysed by gamma-glutamyltranspeptidase / glutathione hydrolase: PDIP_43840, PDIP_58060.
  3-Aminopropiononitrile => gamma-Glutamyl-beta-aminopropiononitrile. 3-Aminopropiononitrile + L-Glutamate <=> gamma-Glutamyl-beta-aminopropiononitrile + H2O (R03971, EC 2.3.2.2). Catalysed by gamma-glutamyltranspeptidase / glutathione hydrolase: PDIP_43840, PDIP_58060.
  Dhurrin => (S)-4-Hydroxymandelonitrile. Dhurrin + H2O <=> (S)-4-Hydroxymandelonitrile + beta-D-Glucose (R10035, EC 3.2.1.21). Catalysed by beta-glucosidase: PDIP_30180, PDIP_66210; beta-glucosidase: PDIP_02560, PDIP_04010, PDIP_16860, PDIP_17570, PDIP_18530, PDIP_35270, PDIP_50760, PDIP_52650, PDIP_53150, PDIP_73670.
  Glycine <=> L-Serine. 5,10-Methylenetetrahydrofolate + Glycine + H2O <=> Tetrahydrofolate + L-Serine (R00945, EC 2.1.2.1). Catalysed by glycine hydroxymethyltransferase: PDIP_46880, PDIP_76050.
  Prunasin => Mandelonitrile. Prunasin + H2O <=> Mandelonitrile + D-Glucose (R02558, EC 3.2.1.21). Catalysed by beta-glucosidase: PDIP_30180, PDIP_66210; beta-glucosidase: PDIP_02560, PDIP_04010, PDIP_16860, PDIP_17570, PDIP_18530, PDIP_35270, PDIP_50760, PDIP_52650, PDIP_53150, PDIP_73670.
  Amygdalin => Prunasin. Prunasin + D-Glucose <=> Amygdalin + H2O (R02985, EC 3.2.1.21). Catalysed by beta-glucosidase: PDIP_30180, PDIP_66210; beta-glucosidase: PDIP_02560, PDIP_04010, PDIP_16860, PDIP_17570, PDIP_18530, PDIP_35270, PDIP_50760, PDIP_52650, PDIP_53150, PDIP_73670.
  Lotaustralin => (2R)-2-Hydroxy-2-methylbutanenitrile. Lotaustralin + H2O <=> (2R)-2-Hydroxy-2-methylbutanenitrile + beta-D-Glucose (R10039, EC 3.2.1.21). Catalysed by beta-glucosidase: PDIP_30180, PDIP_66210; beta-glucosidase: PDIP_02560, PDIP_04010, PDIP_16860, PDIP_17570, PDIP_18530, PDIP_35270, PDIP_50760, PDIP_52650, PDIP_53150, PDIP_73670.
  Linamarin => Acetone cyanohydrin. Linamarin + H2O <=> Acetone cyanohydrin + beta-D-Glucose (R10040, EC 3.2.1.21). Catalysed by beta-glucosidase: PDIP_30180, PDIP_66210; beta-glucosidase: PDIP_02560, PDIP_04010, PDIP_16860, PDIP_17570, PDIP_18530, PDIP_35270, PDIP_50760, PDIP_52650, PDIP_53150, PDIP_73670.

## Compounds on the reference map, across all species
Ammonia; Glycine; L-Aspartate; L-Serine; L-Phenylalanine; L-Tyrosine; L-Cysteine; L-Asparagine; L-Valine; Glutamate; L-Isoleucine; Formamide; Mandelonitrile; Prunasin; Hydrogen cyanide; Alanine; Linamarin; 3-Cyano-L-alanine; Acetone cyanohydrin; N-Hydroxy-L-tyrosine; (E)-2-Methylpropanal oxime; (S)-4-Hydroxymandelonitrile; (E)-4-Hydroxyphenylacetaldoxime; Dhurrin; 3-Aminopropiononitrile; gamma-Glutamyl-beta-cyanoalanine; alpha-Aminopropiononitrile; gamma-Amino-gamma-cyanobutanoate; gamma-Glutamyl-beta-aminopropiononitrile; Amygdalin; Lotaustralin; N,N-Dihydroxy-L-tyrosine; Phenylacetonitrile; (Z)-Phenylacetaldehyde oxime; (2R)-2-Hydroxy-2-methylbutanenitrile; (E)-2-Methylbutanal oxime; N-Hydroxy-L-phenylalanine; (E)-Phenylacetaldoxime; N,N-Dihydroxy-L-phenylalanine; N-Hydroxy-L-isoleucine; N,N-Dihydroxy-L-isoleucine; (Z)-2-Methylbutanal oxime; N-Hydroxy-L-valine; N,N-Dihydroxy-L-valine; (Z)-2-Methylpropanal oxime

## Related pathways
  Alanine, aspartate and glutamate metabolism; Glycine, serine and threonine metabolism; Cysteine and methionine metabolism; Valine, leucine and isoleucine biosynthesis; Tyrosine metabolism; Phenylalanine metabolism; beta-Alanine metabolism; Selenocompound metabolism; D-Amino acid metabolism; Glutathione metabolism; Nitrogen metabolism
